Organism: Marinomonas posidonica IVIA-Po-181. Proteins placed by automatic annotation (unreviewed entries).

Sub-pathway: 2,5-dioxopentanoate from D-glucarate
Step 2 of 2: 5-dehydro-4-deoxyglucarate dehydratase (EC 4.2.1.41). Genes: Mar181_2900 (F6D0P7)
  5-dehydro-4-deoxy-D-glucarate + H(+) = 2,5-dioxopentanoate + CO2 + H2O [RHEA:24608]

Pathway: D-glucarate degradation (carbohydrate acid metabolism) in Marinomonas posidonica IVIA-Po-181.
